phaeogem Schizocladia ischiensis: i antigen and I antigen biosynthesis
Organism: Schizocladia ischiensis
3 reactions and 2 genes.

1. GalT
   UDP-α-D-galactose + an N-acetyl-β-D-glucosaminyl-R → a type 2 histo-blood group antigen precursor disaccharide + H+ + UDP  (cytosol)
   Genes: (S_ischiensis_contig36_10992_1) or (S_ischiensis_contig38_11643_1)

2. RXN-15276
   UDP-α-D-galactose + an N-acetyl-β-D-glucosaminyl-(1,3)-β-D-galactosyl-(1,4)-N-acetyl-β-D-glucosaminyl-R → an i antigen + H+ + UDP  (cytosol)
   Genes: (S_ischiensis_contig36_10992_1) or (S_ischiensis_contig38_11643_1)

3. RXN-15278
   UDP-α-D-galactose + a β-D-Gal-(1→4)-β-D-GlcNAc-(1→3)-[β-D-GlcNAc-(1→6)]-β-D-Gal-(1→4)-β-D-GlcNAc-R → an I antigen + H+ + UDP  (cytosol)
   Genes: (S_ischiensis_contig36_10992_1) or (S_ischiensis_contig38_11643_1)